A KEGG organism pathway
Organism: Zygosaccharomyces rouxii (Eukaryotes > Fungi > Ascomycetes > Saccharomycetes)
Derived from the reference map by orthology, which does not show that the pathway is active here.

Reaction sequence 1 (genes listed for only part of it):
1. (6Z,9Z,12Z,15Z,18Z,21Z)-Tetracosahexaenoyl-CoA => (2E,6Z,9Z,12Z,15Z,18Z,21Z)-Tetracosaheptaenoyl-CoA. (6Z,9Z,12Z,15Z,18Z,21Z)-Tetracosahexaenoyl-CoA + Oxygen <=> (2E,6Z,9Z,12Z,15Z,18Z,21Z)-Tetracosaheptaenoyl-CoA + Hydrogen peroxide (R07934, EC 1.3.3.6). Catalysed by acyl-CoA oxidase: ZYRO0E08338g.
2. (2E,6Z,9Z,12Z,15Z,18Z,21Z)-Tetracosaheptaenoyl-CoA => (3R,6Z,9Z,12Z,15Z,18Z,21Z)-3-Hydroxytetracosahexaenoyl-CoA. Reaction R07935. No gene is listed for this step.
3. (3R,6Z,9Z,12Z,15Z,18Z,21Z)-3-Hydroxytetracosahexaenoyl-CoA => (6Z,9Z,12Z,15Z,18Z,21Z)-3-Oxotetracosahexaenoyl-CoA. Reaction R07936. No gene is listed for this step.
4. (6Z,9Z,12Z,15Z,18Z,21Z)-3-Oxotetracosahexaenoyl-CoA => (4Z,7Z,10Z,13Z,16Z,19Z)-Docosahexaenoyl-CoA. (4Z,7Z,10Z,13Z,16Z,19Z)-Docosahexaenoyl-CoA + Acetyl-CoA <=> CoA + (6Z,9Z,12Z,15Z,18Z,21Z)-3-Oxotetracosahexaenoyl-CoA (R07937, EC 2.3.1.16). Catalysed by acetyl-CoA acyltransferase 1: ZYRO0B16676g.
5. New starting compound: (6Z,9Z,12Z,15Z,18Z)-Tetracosapentaenoyl-CoA => (2E,6Z,9Z,12Z,15Z,18Z)-Tetracosahexaenoyl-CoA. (6Z,9Z,12Z,15Z,18Z)-Tetracosapentaenoyl-CoA + Oxygen <=> (2E,6Z,9Z,12Z,15Z,18Z)-Tetracosahexaenoyl-CoA + Hydrogen peroxide (R07950, EC 1.3.3.6). Catalysed by acyl-CoA oxidase: ZYRO0E08338g.
6. (2E,6Z,9Z,12Z,15Z,18Z)-Tetracosahexaenoyl-CoA => (3R,6Z,9Z,12Z,15Z,18Z)-3-Hydroxytetracosapentaenoyl-CoA. Reaction R07951. No gene is listed for this step.
7. (3R,6Z,9Z,12Z,15Z,18Z)-3-Hydroxytetracosapentaenoyl-CoA => (6Z,9Z,12Z,15Z,18Z)-3-Oxotetracosapentaenoyl-CoA. Reaction R07952. No gene is listed for this step.
8. (6Z,9Z,12Z,15Z,18Z)-3-Oxotetracosapentaenoyl-CoA => (4Z,7Z,10Z,13Z,16Z)-Docosapentaenoyl-CoA. (4Z,7Z,10Z,13Z,16Z)-Docosapentaenoyl-CoA + Acetyl-CoA <=> CoA + (6Z,9Z,12Z,15Z,18Z)-3-Oxotetracosapentaenoyl-CoA (R07953, EC 2.3.1.16). Catalysed by acetyl-CoA acyltransferase 1: ZYRO0B16676g.

Further reactions:
* (4Z,7Z,10Z,13Z,16Z,19Z)-Docosahexaenoyl-CoA => (4Z,7Z,10Z,13Z,16Z,19Z)-Docosahexaenoic acid. (4Z,7Z,10Z,13Z,16Z,19Z)-Docosahexaenoyl-CoA + H2O <=> CoA + (4Z,7Z,10Z,13Z,16Z,19Z)-Docosahexaenoic acid (R08180, EC 3.1.2.2). Catalysed by acyl-coenzyme A thioesterase 1/2/4: ZYRO0G11528g.
* Palmitoyl-CoA => Hexadecanoic acid. Palmitoyl-CoA + H2O <=> CoA + Hexadecanoic acid (R01274, EC 3.1.2.2). Catalysed by acyl-coenzyme A thioesterase 1/2/4: ZYRO0G11528g.
* Palmitoyl-CoA => 3-Oxostearoyl-CoA + CO2 + CoA. Malonyl-CoA + Palmitoyl-CoA <=> 3-Oxostearoyl-CoA + CoA + CO2 (R07758, EC 2.3.1.199). Catalysed by fatty acid elongase 2: ZYRO0C17842g; fatty acid elongase 3: ZYRO0B07458g.
* 3-Oxostearoyl-CoA + NADPH + H+ => NADP+ + 3-Hydroxyoctadecanoyl-CoA. 3-Oxostearoyl-CoA + NADPH + H+ <=> 3-Hydroxyoctadecanoyl-CoA + NADP+ (R07759, EC 1.1.1.330). Catalysed by 17beta-estradiol 17-dehydrogenase / very-long-chain 3-oxoacyl-CoA reductase: ZYRO0F08756g.
* 3-Hydroxyoctadecanoyl-CoA => (2E)-Octadecenoyl-CoA. 3-Hydroxyoctadecanoyl-CoA <=> (2E)-Octadecenoyl-CoA + H2O (R07760, EC 4.2.1.134). Catalysed by very-long-chain (3R)-3-hydroxyacyl-CoA dehydratase: ZYRO0G15334g.
* NADPH + H+ + (2E)-Octadecenoyl-CoA => Stearoyl-CoA. (2E)-Octadecenoyl-CoA + NADPH + H+ <=> Stearoyl-CoA + NADP+ (R07761, EC 1.3.1.93). Catalysed by very-long-chain enoyl-CoA reductase: ZYRO0A05038g.
* Stearoyl-CoA => Oleoyl-CoA. Stearoyl-CoA + 2 Ferrocytochrome b5 + Oxygen + 2 H+ <=> Oleoyl-CoA + 2 Ferricytochrome b5 + 2 H2O (R02222, EC 1.14.19.1). Catalysed by stearoyl-CoA desaturase (Delta-9 desaturase): ZYRO0C05016g, ZYRO0G16742g.
* Oleoyl-CoA => (9Z)-Octadecenoic acid. Oleoyl-CoA + H2O <=> CoA + (9Z)-Octadecenoic acid (R08176, EC 3.1.2.2). Catalysed by acyl-coenzyme A thioesterase 1/2/4: ZYRO0G11528g.
* Links Oleoyl-CoA and Linoleoyl-CoA. Oleoyl-CoA + 2 Ferrocytochrome b5 + Oxygen + 2 H+ <=> Linoleoyl-CoA + 2 Ferricytochrome b5 + 2 H2O (R11043, EC 1.14.19.6). Catalysed by omega-6 fatty acid desaturase / acyl-lipid omega-6 desaturase (Delta-12 desaturase): ZYRO0B07414g.
* gamma-Linolenoyl-CoA => (6Z,9Z,12Z)-Octadecatrienoic acid. gamma-Linolenoyl-CoA + H2O <=> CoA + (6Z,9Z,12Z)-Octadecatrienoic acid (R08181, EC 3.1.2.2). Catalysed by acyl-coenzyme A thioesterase 1/2/4: ZYRO0G11528g.
* Linoleoyl-CoA => Linoleate. Linoleoyl-CoA + H2O <=> CoA + Linoleate (R08177, EC 3.1.2.2). Catalysed by acyl-coenzyme A thioesterase 1/2/4: ZYRO0G11528g.
* (9Z,12Z,15Z)-Octadecatrienoyl-CoA => (9Z,12Z,15Z)-Octadecatrienoic acid. (9Z,12Z,15Z)-Octadecatrienoyl-CoA + H2O <=> CoA + (9Z,12Z,15Z)-Octadecatrienoic acid (R08178, EC 3.1.2.2). Catalysed by acyl-coenzyme A thioesterase 1/2/4: ZYRO0G11528g.
* Stearoyl-CoA => Octadecanoic acid. Stearoyl-CoA + H2O <=> CoA + Octadecanoic acid (R08174, EC 3.1.2.2). Catalysed by acyl-coenzyme A thioesterase 1/2/4: ZYRO0G11528g.
* Eicosanoyl-CoA => Icosanoic acid. Eicosanoyl-CoA + H2O <=> CoA + Icosanoic acid (R08175, EC 3.1.2.2). Catalysed by acyl-coenzyme A thioesterase 1/2/4: ZYRO0G11528g.
* (5Z,8Z,11Z,14Z,17Z)-Icosapentaenoyl-CoA => (5Z,8Z,11Z,14Z,17Z)-Icosapentaenoic acid. (5Z,8Z,11Z,14Z,17Z)-Icosapentaenoyl-CoA + H2O <=> CoA + (5Z,8Z,11Z,14Z,17Z)-Icosapentaenoic acid (R08179, EC 3.1.2.2). Catalysed by acyl-coenzyme A thioesterase 1/2/4: ZYRO0G11528g.
* 8,11,14-Eicosatrienoyl-CoA => Dihomo-gamma-linolenate. 8,11,14-Eicosatrienoyl-CoA + H2O <=> CoA + Dihomo-gamma-linolenate (R08182, EC 3.1.2.2). Catalysed by acyl-coenzyme A thioesterase 1/2/4: ZYRO0G11528g.
* Arachidonyl-CoA => Arachidonate. Arachidonyl-CoA + H2O <=> CoA + Arachidonate (R08183, EC 3.1.2.2). Catalysed by acyl-coenzyme A thioesterase 1/2/4: ZYRO0G11528g.
* Palmitoyl-CoA => Palmitoleoyl-CoA. Palmitoyl-CoA + 2 Ferrocytochrome b5 + Oxygen + 2 H+ <=> Palmitoleoyl-CoA + 2 Ferricytochrome b5 + 2 H2O (R12173, EC 1.14.19.1). Catalysed by stearoyl-CoA desaturase (Delta-9 desaturase): ZYRO0C05016g, ZYRO0G16742g.

The pathway described above: Biosynthesis of unsaturated fatty acids - Zygosaccharomyces rouxii
KEGG pathway zro01040
Class: Metabolism > Lipid metabolism

Modules complete in this genome:
* Fatty acid elongation in endoplasmic reticulum (M00415)
